Glutathione metabolism - Streptomyces platensis
KEGG pathway spla00480
Organism: Streptomyces platensis (Prokaryotes > Bacteria > Actinomycetota > Streptomyces)
Projected from a reference pathway through KEGG orthologs, so not all of it need apply to this organism.
Only part of this genome's gene assignments is listed here.
Class: Metabolism > Metabolism of other amino acids

[Reactions]
- L-Glutamate => gamma-L-Glutamyl-L-cysteine. ATP + L-Glutamate + L-Cysteine <=> ADP + Orthophosphate + gamma-L-Glutamyl-L-cysteine (R00894, EC 6.3.2.2). Catalysed by glutamate---cysteine ligase: egtA (CP981_32935); glutamate---cysteine ligase / carboxylate-amine ligase: CP981_01430.
- 5-Oxoproline => L-Glutamate. ATP + 5-Oxoproline + 2 H2O <=> ADP + Orthophosphate + L-Glutamate (R00251, EC 3.5.2.9). Catalysed by 5-oxoprolinase (ATP-hydrolysing): CP981_05105; 5-oxoprolinase (ATP-hydrolysing) subunit A: CP981_05080.
- Glutathione => Glutathione disulfide. Hydrogen peroxide + 2 Glutathione <=> Glutathione disulfide + 2 H2O (R00274, EC 1.11.1.9). Catalysed by glutathione peroxidase: CP981_04120.
- Glutathione => Cys-Gly + L-Glutamate. Glutathione + H2O <=> Cys-Gly + L-Glutamate (R00494, EC 3.4.19.13). Catalysed by gamma-glutamyltranspeptidase / glutathione hydrolase: ggt (CP981_00220), ggt (CP981_31510), CP981_31585.
- Cys-Gly => Glycine + L-Cysteine. Cys-Gly + H2O <=> L-Cysteine + Glycine (R00899, EC 3.4.11.1, 3.4.11.2). Catalysed by leucyl aminopeptidase: CP981_10790; aminopeptidase N: pepN (CP981_09930), pepN (CP981_13510), pepN (CP981_13540).
- Glutathione + L-Amino acid => (5-L-Glutamyl)-L-amino acid + Cys-Gly. Glutathione + L-Amino acid <=> Cys-Gly + (5-L-Glutamyl)-L-amino acid (R01262, EC 2.3.2.2). Catalysed by gamma-glutamyltranspeptidase / glutathione hydrolase: ggt, CP981_31585.
- R-S-Glutathione => R-S-Cysteinylglycine + L-Glutamate. R-S-Glutathione + H2O <=> R-S-Cysteinylglycine + L-Glutamate (R03916, EC 2.3.2.2). Catalysed by gamma-glutamyltranspeptidase / glutathione hydrolase: ggt, CP981_31585.
- R-S-Cysteinylglycine => S-Substituted L-cysteine + Glycine. R-S-Cysteinylglycine + H2O <=> S-Substituted L-cysteine + Glycine (R04951, EC 3.4.11.1, 3.4.11.2). Catalysed by leucyl aminopeptidase: CP981_10790; aminopeptidase N: pepN.
- NADP+ => NADPH. Isocitrate + NADP+ <=> 2-Oxoglutarate + CO2 + NADPH + H+ (R00267, EC 1.1.1.42). Catalysed by isocitrate dehydrogenase: CP981_06100.
- NADP+ => NADPH. 6-Phospho-D-gluconate + NADP+ <=> D-Ribulose 5-phosphate + CO2 + NADPH + H+ (R01528, EC 1.1.1.44). Catalysed by 6-phosphogluconate dehydrogenase: gnd (CP981_19615).
- NADP+ => NADPH. beta-D-Glucose 6-phosphate + NADP+ <=> D-Glucono-1,5-lactone 6-phosphate + NADPH + H+ (R02736, EC 1.1.1.363, 1.1.1.49). Catalysed by glucose-6-phosphate 1-dehydrogenase: CP981_09570.
- Putrescine => Spermidine. S-Adenosylmethioninamine + Putrescine <=> 5'-Methylthioadenosine + Spermidine (R01920, EC 2.5.1.16). Catalysed by spermidine synthase: CP981_18615.
- Cadaverine => Aminopropylcadaverine. S-Adenosylmethioninamine + Cadaverine <=> 5'-Methylthioadenosine + Aminopropylcadaverine (R08359, EC 2.5.1.16). Catalysed by spermidine synthase: CP981_18615.
